cokagem C.okamuranus carotenoid curated: sucrose degradation V (sucrose alpha-glucosidase)
Organism: Cladosiphon okamuranus
3 reactions and 9 genes.

1. fructose-bisphosphate aldolase (RXN-8631)
   β-D-fructofuranose 1-phosphate => D-glyceraldehyde + glycerone phosphate  (cytosol)
   Genes: (g17487.t1) or (g4912.t1) or (g3560.t1) or (g8417.t1)

2. triose-phosphate isomerase (TRIOSEPISOMERIZATION-RXN)
   D-glyceraldehyde 3-phosphate <=> glycerone phosphate  (cytosol)
   Genes: (g15780.t1) or (g15264.t1) or (g9588.t1) or (g4990.t1)

3. ATP:D-glyceraldehyde 3-phosphotransferase (TRIOKINASE-RXN)
   ATP + D-glyceraldehyde => D-glyceraldehyde 3-phosphate + ADP + H+  (cytosol)
   Genes: g10838.t1